Fatty acid biosynthesis in Shigella sonnei Ss046

Class: Lipid metabolism. Proteins placed by automatic annotation (unreviewed entries).

Member: enoyl-[acyl-carrier-protein] reductase (NADH) (EC 1.3.1.9). Genes: fabI (SSON_1852, Q3Z136)
  a 2,3-saturated acyl-[ACP] + NAD(+) = a (2E)-enoyl-[ACP] + NADH + H(+) [RHEA:10240]
Member: 3-oxoacyl-[acyl-carrier-protein] reductase (EC 1.1.1.100). Genes: fabG (SSON_1113, Q3Z324)
  a (3R)-hydroxyacyl-[ACP] + NADP(+) = a 3-oxoacyl-[ACP] + NADPH + H(+) [RHEA:17397]
Member: beta-ketoacyl-[acyl-carrier-protein] synthase I (EC 2.3.1.41). Genes: fabB (SSON_2381, Q3YZN8)
  a fatty acyl-[ACP] + malonyl-[ACP] + H(+) = a 3-oxoacyl-[ACP] + holo-[ACP] + CO2 [RHEA:22836]
  (3Z)-decenoyl-[ACP] + malonyl-[ACP] + H(+) = 3-oxo-(5Z)-dodecenoyl-[ACP] + holo-[ACP] + CO2 [RHEA:54940]
Member: beta-ketoacyl-[acyl-carrier-protein] synthase I (EC 2.3.1.41); beta-ketoacyl-[acyl-carrier-protein] synthase II (EC 2.3.1.179). Genes: fabF (SSON_1115, Q3Z322)
  a fatty acyl-[ACP] + malonyl-[ACP] + H(+) = a 3-oxoacyl-[ACP] + holo-[ACP] + CO2 [RHEA:22836]
  (9Z)-hexadecenoyl-[ACP] + malonyl-[ACP] + H(+) = 3-oxo-(11Z)-octadecenoyl-[ACP] + holo-[ACP] + CO2 [RHEA:55040]
Member: [acyl-carrier-protein] S-malonyltransferase (EC 2.3.1.39). Genes: fabD (SSON_1112, Q3Z325)
  holo-[ACP] + malonyl-CoA = malonyl-[ACP] + CoA [RHEA:41792]
Other members. Genes: acp (SSON_P086, Q3YTQ6), accB (SSON_3396, Q3YWZ4)
